Organism: Chordicoccus furentiruminis MP1D12, genome GCF_019355395.1 (Clostridia); 2 of 12 orthologous groups of one pathway present.

- ArfB, 2-amino-5-formylamino-6-ribosylaminopyrimidin-4-one 5'-monophosphate deformylase (COG1402; EC 3.5.1.102): G4C92_RS06890 (WP_274941831.1, 253 aa)
  2-amino-5-formylamino-6-(5-phospho-D-ribosylamino)pyrimidin-4(3H)-one + H2O = 2,5-diamino-6-(1-D-ribosylamino)pyrimidin-4(3H)-one 5'-phosphate + formate + H(+)
- RibF1, FAD synthase (COG0196; EC 2.7.7.2): G4C92_RS13770 (WP_274940393.1, 310 aa)
  FMN + ATP + H(+) = FAD + diphosphate
Not found in this genome: ribA (COG0807), gch3 (COG2429), RibD1 (COG0117), RibD2 (COG1985), RibB (COG0108), RibE (COG0054), RibC (COG0307), RibCA (COG1731), RifK (COG1339), RibL (COG0615)

Pathway or system: Riboflavin/FAD biosynthesis.
